Malonyl-CoA biosynthesis in Domibacillus epiphyticus

Class: Lipid metabolism. Proteins placed by automatic annotation (unreviewed entries).

Sub-pathway: malonyl-CoA from acetyl-CoA
Step 1 of 1: biotin carboxylase (EC 6.3.4.14). Genes: BTO28_07150 (A0A1V2A9N1)
  N(6)-biotinyl-L-lysyl-[protein] + hydrogencarbonate + ATP = N(6)-carboxybiotinyl-L-lysyl-[protein] + ADP + phosphate + H(+) [RHEA:13501]
Step 1 of 1: acetyl-CoA carboxytransferase (EC 2.1.3.15). Genes: accA (BTO28_05820, A0A1V2A8Z4), accD (BTO28_05815, A0A1V2A9R7)
  N(6)-carboxybiotinyl-L-lysyl-[protein] + acetyl-CoA = N(6)-biotinyl-L-lysyl-[protein] + malonyl-CoA [RHEA:54728]
